Vesicle trafficking > exocytic trafficking > exocytosis regulation > regulatory protein (NERD1)
Cucumis sativus, MapMan bin assignment (MapMan store resource 536)

Identifier: 22.4.2.3
Parent bin: Vesicle trafficking > exocytic trafficking > exocytosis regulation

Genes assigned to this bin (1):
- csav3_6g046790
